Galactose metabolism in Microbispora cellulosiformans

Class: Carbohydrate metabolism. Proteins placed by automatic annotation (unreviewed entries).

Member: galactokinase (EC 2.7.1.6). Genes: galK (F5972_32085, A0A5J5JSN2)
  alpha-D-galactose + ATP = alpha-D-galactose 1-phosphate + ADP + H(+) [RHEA:13553]
Member: UDP-glucose--hexose-1-phosphate uridylyltransferase (EC 2.7.7.12). Genes: galT (F5972_19905, A0A5J5JY51)
  alpha-D-galactose 1-phosphate + UDP-alpha-D-glucose = alpha-D-glucose 1-phosphate + UDP-alpha-D-galactose [RHEA:13989]
Member: UDP-glucose 4-epimerase (EC 5.1.3.2). Genes: galE (F5972_02520, A0A5J5KA34)
  UDP-alpha-D-glucose = UDP-alpha-D-galactose [RHEA:22168]
